Organism: Usitatibacter rugosus. Proteins placed by automatic annotation (unreviewed entries).

Sub-pathway: iminoaspartate from L-aspartate (oxidase route)
Step 1 of 1: L-aspartate oxidase (EC 1.4.3.16). Genes: nadB (DSM104443_02388, A0A6M4GY39)
  L-aspartate + O2 = iminosuccinate + H2O2 [RHEA:25876]

Sub-pathway: quinolinate from iminoaspartate
Step 1 of 1: quinolinate synthase (EC 2.5.1.72). Genes: nadA (DSM104443_00858, A0A6M4GSK2)
  iminosuccinate + dihydroxyacetone phosphate = quinolinate + phosphate + 2 H2O + H(+) [RHEA:25888]

Sub-pathway: nicotinate D-ribonucleotide from quinolinate
Step 1 of 1: nicotinate-nucleotide diphosphorylase (carboxylating) (EC 2.4.2.19). Genes: nadC (DSM104443_02447, A0A6M4GWI5)
  nicotinate beta-D-ribonucleotide + CO2 + diphosphate = quinolinate + 5-phospho-alpha-D-ribose 1-diphosphate + 2 H(+) [RHEA:12733]

Sub-pathway: deamido-NAD(+) from nicotinate D-ribonucleotide
Step 1 of 1: nicotinate-nucleotide adenylyltransferase (EC 2.7.7.18). Genes: nadD (DSM104443_00145, A0A6M4GP48)
  nicotinate beta-D-ribonucleotide + ATP + H(+) = deamido-NAD(+) + diphosphate [RHEA:22860]

Sub-pathway: NAD(+) from deamido-NAD(+) (L-Gln route)
Step 1 of 1: NAD(+) synthase (glutamine-hydrolyzing) (EC 6.3.5.1). Genes: nadE (DSM104443_02622, A0A6M4GYH4)
  deamido-NAD(+) + L-glutamine + ATP + H2O = L-glutamate + AMP + diphosphate + NAD(+) + H(+) [RHEA:24384]

Pathway: NAD(+) biosynthesis (cofactor biosynthesis) in Usitatibacter rugosus.
